Pathway: Oxidative phosphorylation - Deinococcus metallilatus
KEGG pathway dmb00190
Organism: Deinococcus metallilatus (Prokaryotes > Bacteria > Deinococcota > Deinococcus)
Genes are placed on KEGG's reference pathway by orthology. The organism may not use every step.
Class: Metabolism > Energy metabolism

## Reactions
  Succinate + Quinone => Fumarate + Hydroquinone. Quinone + Succinate <=> Hydroquinone + Fumarate (R02164, EC 1.3.5.1). Catalysed by succinate dehydrogenase flavoprotein subunit: E5F05_11770; succinate dehydrogenase iron-sulfur subunit: E5F05_11765; succinate dehydrogenase cytochrome b subunit: sdhC (E5F05_11780); succinate dehydrogenase membrane anchor subunit: E5F05_11775.
  Ubiquinone + NADH + H+ => Ubiquinol + NAD+. Ubiquinone + NADH + H+ + 4 H+ <=> Ubiquinol + NAD+ + 4 H+ (R11945, EC 7.1.1.2). Catalysed by NADH-quinone oxidoreductase subunit A: E5F05_14870; NADH-quinone oxidoreductase subunit B: E5F05_14865; NADH-quinone oxidoreductase subunit C: E5F05_14860; NADH-quinone oxidoreductase subunit D: nuoD (E5F05_14855); NADH-quinone oxidoreductase subunit E: nuoE (E5F05_14850); NADH-quinone oxidoreductase subunit F: E5F05_14845; NADH-quinone oxidoreductase subunit G: E5F05_14840; NADH-quinone oxidoreductase subunit H: nuoH (E5F05_14835); NADH-quinone oxidoreductase subunit I: nuoI (E5F05_14830); NADH-quinone oxidoreductase subunit J: E5F05_14825; NADH-quinone oxidoreductase subunit K: nuoK (E5F05_14820); NADH-quinone oxidoreductase subunit L: nuoL (E5F05_14815); NADH-quinone oxidoreductase subunit M: E5F05_14810; NADH-quinone oxidoreductase subunit N: nuoN (E5F05_14805).

## Other genes on the map
  E5F05_08305: NAD(P)/FAD-dependent oxidoreductase [K03885; EC 1.6.5.9]
  E5F05_08010: protoheme IX farnesyltransferase [K02257; EC 2.5.1.141]
  ctaD (E5F05_00270): cytochrome c oxidase subunit I [K15408; EC 7.1.1.9]
  E5F05_08000: cytochrome C oxidase subunit III [K15408; EC 7.1.1.9]
  coxB (E5F05_00265): cytochrome c oxidase subunit II [K02275; EC 7.1.1.9]
  coxB (E5F05_08005): cytochrome c oxidase subunit II [K02275; EC 7.1.1.9]
  E5F05_08015: heme A synthase [K02259; EC 1.17.99.9]
  E5F05_01715: cytochrome ubiquinol oxidase subunit I [K00425; EC 7.1.1.7]
  E5F05_05290: cytochrome ubiquinol oxidase subunit I [K00425; EC 7.1.1.7]
  cydB (E5F05_01720): cytochrome d ubiquinol oxidase subunit II [K00426; EC 7.1.1.7]
  cydB (E5F05_05285): cytochrome d ubiquinol oxidase subunit II [K00426; EC 7.1.1.7]
  E5F05_18495: V-type ATP synthase subunit A [K02117; EC 7.1.2.2, 7.2.2.1]
  E5F05_18490: V-type ATP synthase subunit B [K02118]
  E5F05_18505: V-type ATP synthase subunit C [K02119]
  E5F05_18485: V-type ATP synthase subunit D [K02120]
  E5F05_18510: V-type ATP synthase subunit E [K02121]
  E5F05_18500: V-type ATP synthase subunit F [K02122]
  E5F05_18520: V-type ATP synthase subunit I [K02123]
  E5F05_18515: V-type ATP synthase subunit K [K02124]
  E5F05_13035: inorganic diphosphatase [K01507; EC 3.6.1.1]
  E5F05_14510: inorganic pyrophosphatase [K01507; EC 3.6.1.1]
  E5F05_07535: manganese-dependent inorganic pyrophosphatase [K15986; EC 3.6.1.1]
  ppk1 (E5F05_08880): polyphosphate kinase 1 [K00937; EC 2.7.4.1]

## Modules complete in this genome
  NADH:quinone oxidoreductase, prokaryotes (M00144)
  Succinate dehydrogenase, prokaryotes (M00149)
  Cytochrome c oxidase, prokaryotes (M00155)
